One subsystem of Gut microbiome atlas model msp_1159, a genome-scale metabolic model of unclassified Collinsella (metagenomic species pangenome msp_1159): 11 reactions.
The model file names no subsystems; reactions are grouped by the subsystem or pathway that their identifiers have in BiGG, VMH, KEGG or MetaCyc, so a group may be only a fragment of its pathway.

reaction | equation | compartment | EC | gene rule | PMID
2-Acetolactate pyruvate-lyase (carboxylating) | 2 Pyruvate + H+ → CO2 + ALCTT | cytosol | 2.2.1.6, 4.1.3.18 | - | -
2,3-Dihydroxy-3-methylbutanoate:NADP+ oxidoreductase (isomerizing) | NADPH + H+ + ALCTT → NADP + 2,3-Dihydroxy-isovalerate | cytosol | 1.1.1.86 | - | -
2,3-Dihydroxy-3-methylbutanoate hydro-lyase | 2,3-Dihydroxy-isovalerate → H2O + 3-Methyl-2-oxobutanoate | cytosol | 4.2.1.9 | - | -
ATP:pantothenate 4'-phosphotransferase | ATP + Pantetheine → ADP + Phosphopantetheine | cytosol | 2.7.1.33, 2.7.1.34 | - | -
ATP:pantetheine-4'-phosphate adenylyltransferase | ATP + Phosphopantetheine ⇌ PPi + Dephospho-CoA | cytosol | 2.7.7.3 | - | -
ATP:dephospho-CoA 3'-phosphotransferase | ATP + Dephospho-CoA → ADP + CoA | cytosol | 2.7.1.24 | - | -
ATP:pantothenate 4'-phosphotransferase | ATP + N-Pantothenoylcysteine ⇌ ADP + (R)-4'-Phosphopantothenoyl-L-cysteine | cytosol | 2.7.1.33 | - | -
N-[(R)-4'-Phosphopantothenoyl]-L-cysteine carboxy-lyase | H+ + (R)-4'-Phosphopantothenoyl-L-cysteine → CO2 + Phosphopantetheine | cytosol | 4.1.1.36 | - | -
CoA:apo-[acyl-carrier-protein] pantetheinephosphotransferase | CoA + apo-ACP → Adenosine 3-5-bisphosphate + ACP | cytosol | 2.7.8.7 | - | -
ATP:pantothenate 4'-phosphotransferase | ATP + PAN → ADP + 4-phosphopantothenate | cytosol | 2.7.1.33 | - | -
phosphopantothenate-cysteine ligase | CTP + L-Cysteine + 4-phosphopantothenate → PPi + CMP + (R)-4'-Phosphopantothenoyl-L-cysteine | cytosol | 6.3.2.5 | - | -

Subsystem: Pantothenate and CoA biosynthesis